Pathway: Carbapenem biosynthesis - Paraburkholderia hospita
KEGG pathway phs00332
Organism: Paraburkholderia hospita (Prokaryotes > Bacteria > Betaproteobacteria > Paraburkholderia)
Genes are placed on KEGG's reference pathway by orthology. The organism may not use every step.
Class: Metabolism > Biosynthesis of other secondary metabolites

[Reactions]
  L-Glutamate => L-Glutamyl 5-phosphate. ATP + L-Glutamate <=> ADP + L-Glutamyl 5-phosphate (R00239, EC 2.7.2.11). Catalysed by glutamate 5-kinase: C2L64_15780.
  L-Glutamyl 5-phosphate => L-Glutamate 5-semialdehyde. L-Glutamate 5-semialdehyde + Orthophosphate + NADP+ <=> L-Glutamyl 5-phosphate + NADPH + H+ (R03313, EC 1.2.1.41). Catalysed by glutamate-5-semialdehyde dehydrogenase: C2L64_15445.
